Purine nucleoside salvage in Aquibacillus halophilus

Class: Purine metabolism. Proteins placed by automatic annotation (unreviewed entries).

Member: purine-nucleoside phosphorylase (EC 2.4.2.1). Genes: GH741_06515 (A0A6A8D988), GH741_12670 (A0A6A8DCY0)
  a purine 2'-deoxy-D-ribonucleoside + phosphate = a purine nucleobase + 2-deoxy-alpha-D-ribose 1-phosphate [RHEA:36431]
